Guanine degradation in Tetradesmus obliquus

Class: Purine metabolism. Proteins placed by automatic annotation (unreviewed entries).

Other members. Genes: BQ4739_LOCUS11876 (A0A383W514)
